IMP biosynthesis via salvage pathway in Lottia gigantea

Class: Purine metabolism. Proteins placed by automatic annotation (unreviewed entries).

Sub-pathway: IMP from AMP
Step 1 of 1: AMP deaminase (EC 3.5.4.6). Genes: LOTGIDRAFT_137775 (V4AZK9)
  AMP + H2O + H(+) = IMP + NH4(+) [RHEA:14777]

Sub-pathway: IMP from hypoxanthine
Step 1 of 1: hypoxanthine phosphoribosyltransferase (EC 2.4.2.8). Genes: LOTGIDRAFT_225737 (V4ATW6)
  IMP + diphosphate = hypoxanthine + 5-phospho-alpha-D-ribose 1-diphosphate [RHEA:17973]
